FMN biosynthesis in Actinocatenispora thailandica

Class: Cofactor biosynthesis. Proteins placed by automatic annotation (unreviewed entries).

Sub-pathway: FMN from riboflavin (ATP route)
Step 1 of 1: riboflavin kinase (EC 2.7.1.26); FAD synthase (EC 2.7.7.2). Genes: Athai_23760 (A0A7R7DNG0)
  riboflavin + ATP = FMN + ADP + H(+) [RHEA:14357]
  FMN + ATP + H(+) = FAD + diphosphate [RHEA:17237]
